A KEGG organism pathway
Organism: Kaistella jeonii (Prokaryotes > Bacteria > Bacteroidota > Kaistella)
Projected from a reference pathway through KEGG orthologs, so not all of it need apply to this organism.

[Reaction sequence 1 (genes listed for only part of it)]
Step 1: D-Glucose 1-phosphate => UDP-glucose. Reaction R00289. No gene is listed for this step.
Step 2: UDP-glucose => Amylose. Reaction R00292. No gene is listed for this step.
Step 3: From the substrate of step 1: D-Glucose 1-phosphate => ADP-glucose. ATP + D-Glucose 1-phosphate <=> Diphosphate + ADP-glucose (R00948, EC 2.7.7.27). Catalysed by glucose-1-phosphate adenylyltransferase: glgC (NCTC13459_00149).
Step 4: ADP-glucose => Amylose. ADP-glucose + Amylose <=> ADP + Amylose (R02421, EC 2.4.1.21). Catalysed by starch synthase: glgA (NCTC13459_00054), glgA1 (NCTC13459_02919).
Step 5: Amylose <=> Starch (R02110, EC 2.4.1.18). Catalysed by 1,4-alpha-glucan branching enzyme: glgB (NCTC13459_00053).

[Reaction sequence 2]
Step 1: Starch => D-Glucose 1-phosphate. Starch + Orthophosphate <=> Amylose + D-Glucose 1-phosphate (R02111, EC 2.4.1.1). Catalysed by glycogen phosphorylase: NCTC13459_01022; 4-alpha-glucanotransferase: malQ (NCTC13459_02554).
Step 2: D-Glucose 1-phosphate <=> D-Glucose 6-phosphate (R08639, EC 5.4.2.2). Catalysed by phosphoglucomutase: pgcA (NCTC13459_00776).

[Further reactions]
- Starch => Maltodextrin. Starch + n H2O <=> (n+1) Maltodextrin (R11261, EC 3.2.1.68). Catalysed by isoamylase: treZ (NCTC13459_01168).
- D-Glucose => D-Glucose 6-phosphate. ATP + D-Glucose <=> ADP + D-Glucose 6-phosphate (R00299, EC 2.7.1.2). Catalysed by glucokinase: glk_1 (NCTC13459_00821), glk_2 (NCTC13459_02964); glucokinase: glcK (NCTC13459_01975).
- D-Glucose 6-phosphate <=> D-Fructose 6-phosphate (R00771, EC 5.3.1.9). Catalysed by glucose-6-phosphate isomerase: pgi_1 (NCTC13459_02290), pgi_2 (NCTC13459_02963).
- Cellobiose => D-Glucose. Cellobiose + H2O <=> 2 D-Glucose (R00306, EC 3.2.1.21). Catalysed by beta-glucosidase: bglX (NCTC13459_00895).
- Cellodextrin => Cellobiose + D-Glucose. Cellodextrin + (n-2) H2O <=> (n-2) D-Glucose + Cellobiose (R02887, EC 3.2.1.21). Catalysed by beta-glucosidase: bglX.
- Starch => D-Glucose. Starch + H2O <=> D-Glucose + Starch (R01790, EC 3.2.1.3). Catalysed by glucan 1,4-alpha-glucosidase: NCTC13459_00012.
- Starch <=> Dextrin + Maltose (R02112, EC 3.2.1.1). Catalysed by alpha-amylase: malS (NCTC13459_00105), NCTC13459_01295, amyS (NCTC13459_01523).
- Maltose => D-Glucose + Amylose. Amylose + n D-Glucose <=> n Maltose (R05196, EC 2.4.1.25). Catalysed by 4-alpha-glucanotransferase: malQ.
- Dextrin => D-Glucose. Dextrin + H2O <=> D-Glucose + Dextrin (R01791, EC 3.2.1.3). Catalysed by glucan 1,4-alpha-glucosidase: NCTC13459_00012.
- Maltodextrin => Maltose. Maltodextrin + H2O <=> Maltose (R11262, EC 3.2.1.1). Catalysed by alpha-amylase: malS, NCTC13459_01295, amyS.
- beta-D-Glucoside => D-Glucose. beta-D-Glucoside + H2O <=> D-Glucose + ROH (R03527, EC 3.2.1.21). Catalysed by beta-glucosidase: bglX.

The pathway described above: Starch and sucrose metabolism - Kaistella jeonii
KEGG pathway cjg00500
Class: Metabolism > Carbohydrate metabolism

[Modules complete in this genome]
- Glycogen biosynthesis, glucose-1P => glycogen/starch (M00854)
